# Glyoxylate and dicarboxylate metabolism - Thiomicrolovo zhangzhouensis
KEGG pathway tzh00630
Organism: Thiomicrolovo zhangzhouensis (Prokaryotes > Bacteria > Campylobacterota > Thiomicrolovo)
The steps and any description are KEGG's general ones. This genome's genes are matched to them by orthology.
Only part of this genome's gene assignments is listed here.
Class: Metabolism > Carbohydrate metabolism

Reactions
* Citrate <=> cis-Aconitate. Citrate <=> cis-Aconitate + H2O (R01325, EC 4.2.1.3). Catalysed by aconitate hydratase 2 / 2-methylisocitrate dehydratase: acnB (WCX18_05225).
* cis-Aconitate <=> Isocitrate. Isocitrate <=> cis-Aconitate + H2O (R01900, EC 4.2.1.3). Catalysed by aconitate hydratase 2 / 2-methylisocitrate dehydratase: acnB.
* (S)-Malate <=> Oxaloacetate. (S)-Malate + NAD+ <=> Oxaloacetate + NADH + H+ (R00342, EC 1.1.1.37). Catalysed by malate dehydrogenase: mdh (WCX18_06595).
* L-Glutamate => L-Glutamine. ATP + L-Glutamate + Ammonia <=> ADP + Orthophosphate + L-Glutamine (R00253, EC 6.3.1.2). Catalysed by glutamine synthetase: glnA (WCX18_02130).
* Acetate => Acetyl-CoA. ATP + Acetate + CoA <=> AMP + Diphosphate + Acetyl-CoA (R00235, EC 6.2.1.1). Catalysed by acetyl-CoA synthetase: acs (WCX18_09220).
* 4-Hydroxy-2-oxoglutarate <=> Pyruvate + Glyoxylate (R00470, EC 4.1.3.42). Catalysed by 2-dehydro-3-deoxyphosphogluconate aldolase / (4S)-4-hydroxy-2-oxoglutarate aldolase: eda (WCX18_00070).
* N-Formylderivatives => Formate. 10-Formyltetrahydrofolate + H2O <=> Formate + Tetrahydrofolate (R00944, EC 3.5.1.10). Catalysed by formyltetrahydrofolate deformylase: purU (WCX18_06220).
